Wybutosine-tRNA(Phe) biosynthesis in Carpinus fangiana

Class: tRNA modification. Proteins placed by automatic annotation (unreviewed entries).

Member: tRNA 4-demethylwyosine synthase (AdoMet-dependent) (EC 4.1.3.44). Genes: FH972_022355 (A0A5N6KS08), FH972_018151 (A0A5N6RPM4)
  N(1)-methylguanosine(37) in tRNA(Phe) + pyruvate + S-adenosyl-L-methionine = 4-demethylwyosine(37) in tRNA(Phe) + 5'-deoxyadenosine + L-methionine + CO2 + H2O [RHEA:36347]
Member: tRNA(Phe) (4-demethylwyosine(37)-C(7)) aminocarboxypropyltransferase (EC 2.5.1.114). Genes: FH972_000222 (A0A5N6Q857)
  4-demethylwyosine(37) in tRNA(Phe) + S-adenosyl-L-methionine = 4-demethyl-7-[(3S)-3-amino-3-carboxypropyl]wyosine(37) in tRNA(Phe) + S-methyl-5'-thioadenosine + H(+) [RHEA:36355]
Member: tRNA(Phe) 7-[(3-amino-3-carboxypropyl)-4-demethylwyosine(37)-N(4)]-methyltransferase (EC 2.1.1.282); tRNA(Phe) (4-demethylwyosine(37)-C(7)) aminocarboxypropyltransferase (EC 2.5.1.114). Genes: FH972_000222 (A0A5N6QB61)
  4-demethyl-7-[(3S)-3-amino-3-carboxypropyl]wyosine(37) in tRNA(Phe) + S-adenosyl-L-methionine = 7-[(3S)-3-amino-3-carboxypropyl]wyosine(37) in tRNA(Phe) + S-adenosyl-L-homocysteine + H(+) [RHEA:36635]
  4-demethylwyosine(37) in tRNA(Phe) + S-adenosyl-L-methionine = 4-demethyl-7-[(3S)-3-amino-3-carboxypropyl]wyosine(37) in tRNA(Phe) + S-methyl-5'-thioadenosine + H(+) [RHEA:36355]
